Pathway: Fluorobenzoate degradation - Rhodoferax sediminis CHu59-6-5
KEGG pathway rhf00364
Organism: Rhodoferax sediminis CHu59-6-5 (Prokaryotes > Bacteria > Betaproteobacteria > Rhodoferax)
Projected from a reference pathway through KEGG orthologs, so not all of it need apply to this organism.
Class: Metabolism > Xenobiotics biodegradation and metabolism

## Reactions
- 2-Bromomaleylacetate => 2-Maleylacetate. 2-Bromomaleylacetate + NADH + H+ <=> 2-Maleylacetate + NAD+ + Bromide (R07781, EC 1.3.1.32). Catalysed by maleylacetate reductase: EUB48_01180.
- Bromoxynil => 3,5-Dibromo-4-hydroxybenzamide. Bromoxynil + H2O <=> 3,5-Dibromo-4-hydroxybenzamide (R07780, EC 4.2.1.84). Catalysed by nitrile hydratase subunit alpha: nthA (EUB48_00770); nitrile hydratase subunit beta: nthB (EUB48_00765).
- 5-Fluoromuconolactone => 2-Maleylacetate. 5-Fluoromuconolactone + H2O <=> 2-Maleylacetate + Hydrofluoric acid (R08120, EC 3.1.1.45). Catalysed by carboxymethylenebutenolidase: EUB48_06505.
- 4-Fluoromuconolactone => 2-Maleylacetate. 4-Fluoromuconolactone + H2O <=> 2-Maleylacetate + Hydrofluoric acid (R08121, EC 3.1.1.45). Catalysed by carboxymethylenebutenolidase: EUB48_06505.
